Organism: Hydrocarboniclastica marina. Proteins placed by automatic annotation (unreviewed entries).

Member: ribonucleoside-diphosphate reductase (EC 1.17.4.1). Genes: soil367_17890 (A0A4P7XLB4), soil367_17895 (A0A4P7XM10)
  a 2'-deoxyribonucleoside 5'-diphosphate + [thioredoxin]-disulfide + H2O = a ribonucleoside 5'-diphosphate + [thioredoxin]-dithiol [RHEA:23252]

Pathway: DNA replication (genetic information processing) in Hydrocarboniclastica marina.
